Protoheme biosynthesis in Pseudoalteromonas peptidolytica F12-50-A1

Class: Porphyrin-containing compound metabolism. Proteins placed by automatic annotation (unreviewed entries).

Sub-pathway: protoheme from protoporphyrin-IX
Step 1 of 1: protoporphyrin ferrochelatase (EC 4.98.1.1); coproporphyrin ferrochelatase (EC 4.99.1.9). Genes: hemH (PPEP_b0563, A0A8I0MZE3)
  heme b + 2 H(+) = protoporphyrin IX + Fe(2+) [RHEA:22584]
  Fe-coproporphyrin III + 2 H(+) = coproporphyrin III + Fe(2+) [RHEA:49572]
